Tryptophan metabolism in Achromobacter insuavis AXX A
Subsystem of AGORA2 Achromobacter insuavis AXX A, a genome-scale metabolic model of Achromobacter insuavis AXX A, version 2.01. It holds 14 reactions and 31 genes.

1. Acetyl Coenzyme A C-Acetyltransferase, EC 2.3.1.9
   2 Acetyl-CoA <-> Acetoacetyl-CoA + CoA  (cytosol)
   Genes: (Achromobacter_insuavis_AXX_A__.RAST.CDS.2242 or Achromobacter_insuavis_AXX_A__.RAST.CDS.21 or Achromobacter_insuavis_AXX_A__.RAST.CDS.531 or Achromobacter_insuavis_AXX_A__.RAST.CDS.5536 or Achromobacter_insuavis_AXX_A__.RAST.CDS.5902 or Achromobacter_insuavis_AXX_A__.RAST.CDS.14 or Achromobacter_insuavis_AXX_A__.RAST.CDS.256 or Achromobacter_insuavis_AXX_A__.RAST.CDS.4358 or Achromobacter_insuavis_AXX_A__.RAST.CDS.260) or (Achromobacter_insuavis_AXX_A__.RAST.CDS.260 or Achromobacter_insuavis_AXX_A__.RAST.CDS.5902 or Achromobacter_insuavis_AXX_A__.RAST.CDS.6086 or Achromobacter_insuavis_AXX_A__.RAST.CDS.5536 or Achromobacter_insuavis_AXX_A__.RAST.CDS.256 or Achromobacter_insuavis_AXX_A__.RAST.CDS.531 or Achromobacter_insuavis_AXX_A__.RAST.CDS.21)

2. anthranilate synthase, EC 4.1.3.27
   chorismate + L-glutamine -> anthranilate + L-glutamate + H+ + Pyruvate  (cytosol)
   Genes: 1003200.3.2457_2.peg or 1003200.3.2458_1.peg

3. anthranilate phosphoribosyltransferase, EC 2.4.2.18
   anthranilate + 5-Phospho-alpha-D-ribose 1-diphosphate -> Diphosphate + N-(5-Phospho-D-ribosyl)anthranilate  (cytosol)
   Genes: 1003200.3.2456_5.peg

4. phosphoribosylanthranilate isomerase, EC 5.3.1.24
   N-(5-Phospho-D-ribosyl)anthranilate <-> 1-(2-Carboxyphenylamino)-1-deoxy-D-ribulose 5-phosphate  (cytosol)
   Genes: 1003200.3.4021_6.peg

5. indole-3-glycerol-phosphate synthase, EC 4.1.1.48
   1-(2-Carboxyphenylamino)-1-deoxy-D-ribulose 5-phosphate + H+ -> C-(3-Indolyl)-glycerol 3-phosphate + CO2 + H2O  (cytosol)
   Genes: 1003200.3.2455_9.peg

6. tryptophan synthase (indoleglycerol phosphate), EC 4.2.1.20
   C-(3-Indolyl)-glycerol 3-phosphate + L-serine -> Glyceraldehyde 3-phosphate + H2O + L-tryptophan  (cytosol)
   Genes: 1003200.3.3433_11.peg or 1003200.3.3434_10.peg or 1003200.3.5695_10.peg or 1003200.3.5696_11.peg or 1003200.3.5697_11.peg

7. (1S,2R)-1-C-(indol-3-yl)glycerol 3-phosphate, EC 4.2.1.20
   C-(3-Indolyl)-glycerol 3-phosphate <-> Glyceraldehyde 3-phosphate + Indole  (cytosol)
   Genes: (Achromobacter_insuavis_AXX_A__.RAST.CDS.5837 or Achromobacter_insuavis_AXX_A__.RAST.CDS.3503 or Achromobacter_insuavis_AXX_A__.RAST.CDS.5836) and (Achromobacter_insuavis_AXX_A__.RAST.CDS.3504 or Achromobacter_insuavis_AXX_A__.RAST.CDS.5835)

8. tryptophan synthase (indole), EC 4.2.1.122, 4.2.1.20
   Indole + L-serine -> H2O + L-tryptophan  (cytosol)
   Genes: (Achromobacter_insuavis_AXX_A__.RAST.CDS.5835 or Achromobacter_insuavis_AXX_A__.RAST.CDS.3504) and (Achromobacter_insuavis_AXX_A__.RAST.CDS.5837 or Achromobacter_insuavis_AXX_A__.RAST.CDS.3503 or Achromobacter_insuavis_AXX_A__.RAST.CDS.5836)

9. L-Tryptophan:Oxygen 2, 3-Oxidoreductase (Decyclizing), EC 1.13.11.11, 1.13.11.52
   O2 + L-tryptophan -> N-formyl-L-kynurenine  (cytosol)
   Genes: Achromobacter_insuavis_AXX_A__.RAST.CDS.3719

10. N-Formyl-L-Kynurenine Amidohydrolase, EC 3.5.1.9
   N-formyl-L-kynurenine + H2O -> L-kynurenine + Formate + H+  (cytosol)
   Genes: Achromobacter_insuavis_AXX_A__.RAST.CDS.3721

11. anthranilate synthase 2, EC 4.1.3.27
   chorismate + Ammonium -> anthranilate + H2O + H+ + Pyruvate  (cytosol)
   Genes: Achromobacter_insuavis_AXX_A__.RAST.CDS.2503 and Achromobacter_insuavis_AXX_A__.RAST.CDS.2502

12. 3-Hydroxy-L-Kynurenine Hydrolase, EC 3.7.1.3
   H2O + 3-hydroxy-L-kynurenine -> 3-hydroxyanthranilate + L-alanine  (cytosol)
   Genes: Achromobacter_insuavis_AXX_A__.RAST.CDS.948

13. 3-Hydroxyanthranilate 3, 4-Dioxygenase, EC 1.13.11.6
   3-hydroxyanthranilate + O2 -> cis,cis-2-amino-3-(3-oxoprop-1-enyl)but-2-enedioate + H+  (cytosol)
   Genes: Achromobacter_insuavis_AXX_A__.RAST.CDS.1271

14. Quinolinate Synthase (Eukaryotic)
   cis,cis-2-amino-3-(3-oxoprop-1-enyl)but-2-enedioate -> H2O + H+ + quinolinate(2-)  (cytosol)
   Genes: Achromobacter_insuavis_AXX_A__.RAST.CDS.1271

Genes: Achromobacter_insuavis_AXX_A__.RAST.CDS.1271, Achromobacter_insuavis_AXX_A__.RAST.CDS.2242, Achromobacter_insuavis_AXX_A__.RAST.CDS.21, Achromobacter_insuavis_AXX_A__.RAST.CDS.531, Achromobacter_insuavis_AXX_A__.RAST.CDS.5536, Achromobacter_insuavis_AXX_A__.RAST.CDS.5902, Achromobacter_insuavis_AXX_A__.RAST.CDS.14, Achromobacter_insuavis_AXX_A__.RAST.CDS.256, Achromobacter_insuavis_AXX_A__.RAST.CDS.4358, Achromobacter_insuavis_AXX_A__.RAST.CDS.260, Achromobacter_insuavis_AXX_A__.RAST.CDS.6086, 1003200.3.2456_5.peg, 1003200.3.2457_2.peg, 1003200.3.2458_1.peg, Achromobacter_insuavis_AXX_A__.RAST.CDS.2503, Achromobacter_insuavis_AXX_A__.RAST.CDS.2502, Achromobacter_insuavis_AXX_A__.RAST.CDS.3721, Achromobacter_insuavis_AXX_A__.RAST.CDS.948, 1003200.3.2455_9.peg, 1003200.3.4021_6.peg, Achromobacter_insuavis_AXX_A__.RAST.CDS.3719, 1003200.3.3433_11.peg, 1003200.3.3434_10.peg, 1003200.3.5695_10.peg, 1003200.3.5696_11.peg, 1003200.3.5697_11.peg, Achromobacter_insuavis_AXX_A__.RAST.CDS.5835, Achromobacter_insuavis_AXX_A__.RAST.CDS.3504, Achromobacter_insuavis_AXX_A__.RAST.CDS.5837, Achromobacter_insuavis_AXX_A__.RAST.CDS.3503, Achromobacter_insuavis_AXX_A__.RAST.CDS.5836